Organism: Euhalothece natronophila Z-M001, genome GCF_007904085.1 (Cyanobacteriota); 2 of 4 orthologous groups of one pathway present.

- SerA, Phosphoglycerate dehydrogenase (COG0111; EC 1.1.1.95): FRE64_RS06245 (WP_146295163.1, 526 aa)
  (2R)-3-phosphoglycerate + NAD(+) = 3-phosphooxypyruvate + NADH + H(+)
- GlyA, Glycine/serine hydroxymethyltransferase (COG0112; EC 2.1.2.1): FRE64_RS10515 (WP_146296029.1, 427 aa)
  (6R)-5,10-methylene-5,6,7,8-tetrahydrofolate + glycine + H2O = (6S)-5,6,7,8-tetrahydrofolate + L-serine
Not found in this genome: SerC (COG1932), SerB (COG0560)

Pathway or system: Serine biosynthesis.
